Urea cycle in Mesorhizobium tianshanense

Class: Nitrogen metabolism. Proteins placed by automatic annotation (unreviewed entries).

Sub-pathway: L-ornithine and urea from L-arginine
Step 1 of 1: arginase (EC 3.5.3.1). Genes: IQ26_06651 (A0A562MRV3)
  L-arginine + H2O = urea + L-ornithine [RHEA:20569]
